Redox homeostasis > ascorbate-based redox regulation > glutathione reductase (GR)
Allium sativum, MapMan bin assignment (PLAZA 5.0)

Identifier: 10.5.4
Parent bin: Redox homeostasis > ascorbate-based redox regulation

Genes assigned to this bin (5):
Asa1G03639, Asa1G04460, Asa2G01905, Asa2G06448, Asa5G04021
